L-kynurenine degradation in Advenella kashmirensis W13003

Class: Amino-acid degradation. Proteins placed by automatic annotation (unreviewed entries).

Sub-pathway: L-alanine and anthranilate from L-kynurenine
Step 1 of 1: kynureninase (EC 3.7.1.3). Genes: W822_13110 (V8QRV5)
  L-kynurenine + H2O = anthranilate + L-alanine + H(+) [RHEA:16813]
  3-hydroxy-L-kynurenine + H2O = 3-hydroxyanthranilate + L-alanine + H(+) [RHEA:25143]
